Molybdopterin biosynthesis in Penicillium coprophilum

Class: Cofactor biosynthesis. Proteins placed by automatic annotation (unreviewed entries).

Member: molybdopterin molybdotransferase (EC 2.10.1.1); molybdopterin adenylyltransferase (EC 2.7.7.75). Genes: PENCOP_c002G07092 (A0A1V6V159)
  adenylyl-molybdopterin + molybdate = Mo-molybdopterin + AMP + H(+) [RHEA:35047]
  molybdopterin + ATP + H(+) = adenylyl-molybdopterin + diphosphate [RHEA:31331]
Member: molybdopterin-synthase adenylyltransferase (EC 2.7.7.80); molybdopterin synthase sulfurtransferase (EC 2.8.1.11). Genes: uba4 (PENCOP_c002G00766, A0A1V6V0L9)
  [molybdopterin-synthase sulfur-carrier protein]-C-terminal Gly-Gly + ATP + H(+) = [molybdopterin-synthase sulfur-carrier protein]-C-terminal Gly-Gly-AMP + diphosphate [RHEA:43616]
  [molybdopterin-synthase sulfur-carrier protein]-C-terminal Gly-Gly-AMP + S-sulfanyl-L-cysteinyl-[cysteine desulfurase] + AH2 = [molybdopterin-synthase sulfur-carrier protein]-C-terminal-Gly-aminoethanethioate + L-cysteinyl-[cysteine desulfurase] + A + AMP + 2 H(+) [RHEA:48612]
Other members. Genes: PENCOP_c014G01925 (A0A1V6UAP6)
